# Cell cycle organisation > organellar DNA replication > genome stability maintenance

Organism: Punica granatum
Source: MapMan bin assignment (PLAZA 5.0)

Cell cycle organisation > organellar DNA replication > genome stability maintenance > recombinase (RecA) (2):
PGR004G0230, PGR142G2286

Cell cycle organisation > organellar DNA replication > genome stability maintenance > RecA-activity modulator (RecX) (1):
PGR083G0751

Cell cycle organisation > organellar DNA replication > genome stability maintenance > RecA-activity effector (RadA) (1):
PGR102G1644

Cell cycle organisation > organellar DNA replication > genome stability maintenance > regulatory factor (MSH1) (1):
- PGR004G0717

Identifier: 13.5.8
Parent bin: Cell cycle organisation > organellar DNA replication
Child terms with annotated genes: Cell cycle organisation > organellar DNA replication > genome stability maintenance > recombinase (RecA) (2); Cell cycle organisation > organellar DNA replication > genome stability maintenance > RecA-activity modulator (RecX) (1); Cell cycle organisation > organellar DNA replication > genome stability maintenance > RecA-activity effector (RadA) (1); Cell cycle organisation > organellar DNA replication > genome stability maintenance > regulatory factor (MSH1) (1)
